Exchange and demand reactions in Corynebacterium oculi NML 130210
Subsystem of EMBL GEMs Corynebacterium oculi NML 130210, a genome-scale metabolic model of Corynebacterium oculi NML 130210. It holds 106 reactions.

Boundary reactions, extracellular space, both ways: (S)-Propane-1,2-diol; H2O; H+; 2-Phosphoglycolate; L-Leucine; 3-Oxoadipate; L-alanine-D-glutamate-meso-2,6-diaminoheptanedioate; L-Alanine; Chloride; L-alanine-D-glutamate-meso-2,6-diaminoheptanedioate-D-alanine; Dextrin; 4-Aminobutanoate; Acetaldehyde; Choline; Phosphate; Acetyl-cystine-bimane; Ammonium; 2-Oxoglutarate; L-Malate; L-Asparagine; D-Alanine; Glycine; L-Serine; L-Threonine; Cys-Gly; N-Acetyl-D-glucosamine(anhydrous)N-Acetylmuramic acid; Fe3+; L-Lysine; Ornithine; L-Aspartate; Potassium; L-Proline; Beta-Alanine; Bimane; Calcium; Citrate; Magnesium; Mn2+; Co2+; Zinc; Succinate; CO2; Cu2+; Cyanate; O2; L-Glutamate; Cytidine; Diacetyl; Decanoate (n-C10:0); Deoxycytidine; Dodecanoate (n-C12:0); D-Lactate; Dimethyl sulfide; Dimethyl sulfoxide; D-Serine; Ethanolamine; Formaldehyde; Fe2+; Enterochelin; Fe-enterobactin; Folate; D-Fructose; Fumarate; D-Glucuronate; Glycerol 3-phosphate; D-Glyceraldehyde; Glycine betaine; Glycolate; Glycerol; Guanine; Hydrogen sulfide; Protoheme; 4-Hydroxyphenylacetate; Hypoxanthine; Hexanoate (n-C6:0); L-Isoleucine; Myo-Inositol; L-Lactate; Maltoheptaose; D-Mannose; L-Methionine; Nicotinamide; Nitrite; UMP; Uridine; Undecaprenyl diphosphate galactose-rhamnose-mannose-abequose-acetyl; Octanoate (n-C8:0); Phenylacetic acid; (R)-Pantothenate; Phosphonate; L-Valine; Raffinose; Spermidine; Urea; Salmochelin-S4-Fe-III; Salmochelin-S4; Shikimate; Sulfur; Sucrose; Thymidine; Trehalose; Trithionate; Uracil; Xanthosine.
Boundary reactions, cytosol, leaves the system: 4-Hydroxy-benzyl alcohol; Siroheme.